L-isoleucine biosynthesis in Polaribacter gangjinensis

Class: Amino-acid biosynthesis. Proteins placed by automatic annotation (unreviewed entries).

Sub-pathway: L-isoleucine from 2-oxobutanoate
Step 1 of 4: acetolactate synthase (EC 2.2.1.6). Genes: BTO13_10575 (A0A2S7WDD9), BTO13_10570 (A0A2S7WDE7)
  2 pyruvate + H(+) = (2S)-2-acetolactate + CO2 [RHEA:25249]
Step 2 of 4: ketol-acid reductoisomerase (NADP(+)) (EC 1.1.1.86); ketol-acid reductoisomerase [NAD(P)(+)] (EC 1.1.1.383). Genes: ilvC (BTO13_10580, A0A2S7WE09)
  (2R)-2,3-dihydroxy-3-methylbutanoate + NADP(+) = (2S)-2-acetolactate + NADPH + H(+) [RHEA:22068]
  (2R,3R)-2,3-dihydroxy-3-methylpentanoate + NADP(+) = (S)-2-ethyl-2-hydroxy-3-oxobutanoate + NADPH + H(+) [RHEA:13493]
Step 3 of 4: dihydroxy-acid dehydratase (EC 4.2.1.9). Genes: ilvD (BTO13_10565, A0A2S7WDG5)
  (2R,3R)-2,3-dihydroxy-3-methylpentanoate = (S)-3-methyl-2-oxopentanoate + H2O [RHEA:27694]
  (2R)-2,3-dihydroxy-3-methylbutanoate = 3-methyl-2-oxobutanoate + H2O [RHEA:24809]
Step 4 of 4: branched-chain-amino-acid transaminase (EC 2.6.1.42). Genes: BTO13_07225 (A0A2S7WBQ1)
  L-leucine + 2-oxoglutarate = 4-methyl-2-oxopentanoate + L-glutamate [RHEA:18321]
  L-isoleucine + 2-oxoglutarate = (S)-3-methyl-2-oxopentanoate + L-glutamate [RHEA:24801]
  L-valine + 2-oxoglutarate = 3-methyl-2-oxobutanoate + L-glutamate [RHEA:24813]
